Cell wall organisation > hemicellulose > xylan > biosynthesis > glucuronosyltransferase activities
Lotus japonicus, MapMan bin assignment (MapMan store resource 543)

Identifier: 21.2.2.1.2
Parent bin: Cell wall organisation > hemicellulose > xylan > biosynthesis
Child terms with annotated genes: Cell wall organisation > hemicellulose > xylan > biosynthesis > glucuronosyltransferase activities > glucuronosyltransferase (GUX) (6); Cell wall organisation > hemicellulose > xylan > biosynthesis > glucuronosyltransferase activities > glucuronoxylan glucuronosyltransferase (IRX7) (2)

Cell wall organisation > hemicellulose > xylan > biosynthesis > glucuronosyltransferase activities > glucuronosyltransferase (GUX) (6):
lotjagi1g1v0169400, lotjagi5g1v0028600, lotjagi1g1v0774100, lotjagi1g1v0317600, lotjagi1g1v0773800, lotjagi5g1v0220500

Cell wall organisation > hemicellulose > xylan > biosynthesis > glucuronosyltransferase activities > glucuronoxylan glucuronosyltransferase (IRX7) (2):
lotjagi3g1v0168500, lotjagi3g1v0485500
